Organism: Zea mays
Source: MapMan bin assignment (MapMan store resource 537)

Genes assigned to this bin (9):
- LOC100191422 (uncharacterized LOC100191422)
- LOC100216690 (putative protein kinase superfamily protein)
- LOC100274009 (putative protein kinase superfamily protein)
- LOC100280702 (ATP binding protein)
- LOC100285401 (uncharacterized LOC100285401)
- LOC100384022 (uncharacterized LOC100384022)
- LOC103625730 (putative protein kinase superfamily protein)
- LOC103642297 (probable receptor-like serine/threonine-protein kinase At5g57670)
- LOC103654588 (probable receptor protein kinase)

MapMan bin: Protein modification > phosphorylation > TKL protein kinase superfamily > receptor-like protein kinase (RLCK-VI)
Identifier: 18.4.1.36
Parent bin: Protein modification > phosphorylation > TKL protein kinase superfamily
